Pantothenate/CoA biosynthesis in Pseudoroseomonas cervicalis PL22-11A

Genome GCF_027920465.1 (Alphaproteobacteria); 6 of 13 orthologous groups present.

- PanE, Ketopantoate reductase (COG1893; EC 1.1.1.169): PFY06_RS01015 (WP_271136610.1, 311 aa), PFY06_RS12285 (WP_271135529.1, 326 aa)
- PanC, Pantothenate synthetase (pantoate--beta-alanine ligase, AMP-forming) (COG0414; EC 6.3.2.1): PFY06_RS09650 (WP_271135059.1, 284 aa)
- CoaA, Pantothenate kinase (COG1072; EC 2.7.1.33): PFY06_RS00015 (WP_271136431.1, 328 aa)
- CoaBC, Phosphopantothenoylcysteine synthetase (COG0452; EC 4.1.1.36;EC 6.3.2.5): PFY06_RS00125 (WP_271136449.1, 397 aa)
- CoaD, Phosphopantetheine adenylyltransferase (COG0669; EC 2.7.7.3): PFY06_RS10175 (WP_271135147.1, 183 aa)
- CoaE, Dephospho-CoA kinase (COG0237; EC 2.7.1.24): PFY06_RS12310 (WP_271135533.1, 194 aa)
Not found in this genome: PanB (COG0413), PanD (COG0853), GadA (COG0076), aPPS (COG1701), PanK (COG5146), PoK (COG1829), CAB4 (COG1019)
